1-deoxy-D-xylulose 5-phosphate biosynthesis in Amedibacillus dolichus

Class: Metabolic intermediate biosynthesis. Proteins placed by automatic annotation (unreviewed entries).

Sub-pathway: 1-deoxy-D-xylulose 5-phosphate from D-glyceraldehyde 3-phosphate and pyruvate
Step 1 of 1: 1-deoxy-D-xylulose-5-phosphate synthase (EC 2.2.1.7). Genes: dxs (DWZ83_07245, A0A415PA24)
  D-glyceraldehyde 3-phosphate + pyruvate + H(+) = 1-deoxy-D-xylulose 5-phosphate + CO2 [RHEA:12605]
